Pathway: Pentose phosphate pathway - Eubacterium sulci
KEGG pathway euu00030
Organism: Eubacterium sulci (Prokaryotes > Bacteria > Clostridia > unclassified Anaerovoracaceae)
Projected from a reference pathway through KEGG orthologs, so not all of it need apply to this organism.
Class: Metabolism > Carbohydrate metabolism

The pentose phosphate pathway is a process of glucose turnover that produces NADPH as reducing equivalents and pentoses as essential parts of nucleotides. There are two different phases in the pathway. One is irreversible oxidative phase in which glucose-6P is converted to ribulose-5P by oxidative decarboxylation, and NADPH is generated. The other is reversible non-oxidative phase in which phosphorylated sugars are interconverted to generate xylulose-5P, ribulose-5P, and ribose-5P. Phosphoribosyl pyrophosphate (PRPP) formed from ribose-5P is an activated compound used in the biosynthesis of histidine and purine/pyrimidine nucleotides. This pathway map also shows the Entner-Doudoroff pathway where 6-P-gluconate is dehydrated and then cleaved into pyruvate and glyceraldehyde-3P.

Pentose phosphate pathway, non-oxidative phase, fructose-6P => ribose-5P (module M00007, partly present)
1) D-Fructose 6-phosphate + D-Glyceraldehyde 3-phosphate <=> D-Erythrose 4-phosphate + D-Xylulose 5-phosphate (R01067, EC 2.2.1.1). Catalysed by transketolase: ADJ67_01795, ADJ67_01800.
2) D-Erythrose 4-phosphate + D-Fructose 6-phosphate <=> Sedoheptulose 7-phosphate + D-Glyceraldehyde 3-phosphate. Reaction R08575. No gene is listed for this step.
3) Sedoheptulose 7-phosphate + D-Glyceraldehyde 3-phosphate <=> D-Ribose 5-phosphate + D-Xylulose 5-phosphate (R01641, EC 2.2.1.1). Catalysed by transketolase: ADJ67_01795, ADJ67_01800.
4) D-Xylulose 5-phosphate <=> D-Ribulose 5-phosphate. D-Ribulose 5-phosphate <=> D-Xylulose 5-phosphate (R01529, EC 5.1.3.1). Catalysed by ribulose-phosphate 3-epimerase: ADJ67_05170.
5) D-Ribulose 5-phosphate <=> D-Ribose 5-phosphate. D-Ribose 5-phosphate <=> D-Ribulose 5-phosphate (R01056, EC 5.3.1.6). Catalysed by ribose 5-phosphate isomerase B: ADJ67_00030.

Formaldehyde assimilation, ribulose monophosphate pathway (module M00345, partly present)
1) D-Ribulose 5-phosphate + Formaldehyde <=> D-arabino-Hex-3-ulose 6-phosphate. Reaction R05338. No gene is listed for this step.
2) D-arabino-Hex-3-ulose 6-phosphate <=> D-Fructose 6-phosphate. Reaction R05339. No gene is listed for this step.
3) D-Fructose 6-phosphate => D-Fructose 1,6-bisphosphate. ATP + D-Fructose 6-phosphate <=> ADP + D-Fructose 1,6-bisphosphate (R00756, EC 2.7.1.11). Catalysed by 6-phosphofructokinase 1: ADJ67_02830.
4) D-Fructose 1,6-bisphosphate <=> D-Glyceraldehyde 3-phosphate. D-Fructose 1,6-bisphosphate <=> Glycerone phosphate + D-Glyceraldehyde 3-phosphate (R01068, EC 4.1.2.13). Catalysed by fructose-bisphosphate aldolase, class II: ADJ67_01110.

Further reactions
  D-Ribose 5-phosphate <=> 5-Phospho-alpha-D-ribose 1-diphosphate. ATP + D-Ribose 5-phosphate <=> AMP + 5-Phospho-alpha-D-ribose 1-diphosphate (R01049, EC 2.7.6.1). Catalysed by ribose-phosphate pyrophosphokinase: ADJ67_05345.
  D-Fructose 1,6-bisphosphate => D-Fructose 6-phosphate. D-Fructose 1,6-bisphosphate + H2O <=> D-Fructose 6-phosphate + Orthophosphate (R00762, EC 3.1.3.11). Catalysed by fructose-1,6-bisphosphatase III: ADJ67_07320.
  alpha-D-Ribose 1-phosphate <=> D-Ribose 5-phosphate (R01057, EC 5.4.2.2, 5.4.2.7). Catalysed by phosphoglucomutase: ADJ67_04305; phosphopentomutase: ADJ67_02750.
  2-Deoxy-D-ribose 1-phosphate <=> 2-Deoxy-D-ribose 5-phosphate (R02749, EC 5.4.2.7). Catalysed by phosphopentomutase: ADJ67_02750.
  2-Deoxy-D-ribose 5-phosphate <=> D-Glyceraldehyde 3-phosphate. 2-Deoxy-D-ribose 5-phosphate <=> D-Glyceraldehyde 3-phosphate + Acetaldehyde (R01066, EC 4.1.2.4). Catalysed by deoxyribose-phosphate aldolase: ADJ67_05525.

Modules complete in this genome
  PRPP biosynthesis, ribose-5P => PRPP (M00005)
